RNA processing > mRNA silencing > transacting siRNA pathway > endoribonuclease (DCL4)
Tarenaya hassleriana, MapMan bin assignment (PLAZA 5.0)

Identifier: 16.9.1.3
Parent bin: RNA processing > mRNA silencing > transacting siRNA pathway

Genes assigned to this bin (2):
- THA.LOC104799631
- THA.LOC104811019
